Organism: Rhamnella rubrinervis. Proteins placed by automatic annotation (unreviewed entries).

Member: 3-hydroxyisobutyrate dehydrogenase (EC 1.1.1.31). Genes: FNV43_RR06366 (A0A8K0HCX1)
  3-hydroxy-2-methylpropanoate + NAD(+) = 2-methyl-3-oxopropanoate + NADH + H(+) [RHEA:17681]

Pathway: L-valine degradation (amino-acid degradation) in Rhamnella rubrinervis.
